Ergothioneine biosynthesis in Mycolicibacterium diernhoferi

Class: Amino-acid biosynthesis. Proteins placed by automatic annotation (unreviewed entries).

Member: glutamate--cysteine ligase (EC 6.3.2.2). Genes: egtA (CRI78_20245, A0A1Q4H593)
  L-cysteine + L-glutamate + ATP = gamma-L-glutamyl-L-cysteine + ADP + phosphate + H(+) [RHEA:13285]
Member: L-histidine N(alpha)-methyltransferase (EC 2.1.1.44). Genes: egtD (CRI78_20230, A0A1Q4H5P5)
  L-histidine + 3 S-adenosyl-L-methionine = hercynine + 3 S-adenosyl-L-homocysteine + 3 H(+) [RHEA:38471]
Member: gamma-glutamyl hercynylcysteine S-oxide synthase (EC 1.14.99.50). Genes: egtB (CRI78_20240, A0A1Q4H567)
  gamma-L-glutamyl-L-cysteine + hercynine + O2 = gamma-L-glutamyl-hercynylcysteine S-oxide + H2O [RHEA:42672]
Member: gamma-glutamyl hercynylcysteine S-oxide hydrolase (EC 3.5.1.118). Genes: egtC (CRI78_20235, A0A1Q4H576)
  gamma-L-glutamyl-hercynylcysteine S-oxide + H2O = S-(hercyn-2-yl)-L-cysteine S-oxide + L-glutamate [RHEA:42684]
Member: hercynylcysteine S-oxide lyase (EC 4.4.1.36). Genes: egtE (CRI78_20225, A0A1Q4H5J6)
  S-(hercyn-2-yl)-L-cysteine S-oxide + AH2 + H(+) = ergothioneine + pyruvate + A + NH4(+) [RHEA:42688]
